Glutathione metabolism in Spongiibacter nanhainus

Class: Sulfur metabolism. Proteins placed by automatic annotation (unreviewed entries).

Member: gamma-glutamyltransferase (EC 2.3.2.2); glutathione gamma-glutamate hydrolase (EC 3.4.19.13). Genes: ggt (I6N98_17250, A0A7T4R4Q2)
  an N-terminal (5-L-glutamyl)-[peptide] + an alpha-amino acid = 5-L-glutamyl amino acid + an N-terminal L-alpha-aminoacyl-[peptide] [RHEA:23904]
  glutathione + H2O = L-cysteinylglycine + L-glutamate [RHEA:28807]
  an S-substituted glutathione + H2O = an S-substituted L-cysteinylglycine + L-glutamate [RHEA:59468]
